One subsystem of AGORA2 Lysinibacillus fusiformis ZC1, a genome-scale metabolic model of Lysinibacillus fusiformis ZC1, version 2.01: 18 reactions and 23 genes.
Reactions are grouped by the subsystem they have in other AGORA2 strains.

1. S-Adenosyl-L-methionine:zymosterol C-methyltransferase
   S-Adenosyl-L-methionine + zymosterol ⇌ S-Adenosyl-L-homocysteine + Fecosterol + H+  (cytoplasm)
   Genes: WP_004230245.1 or BFZC1_RS13725 or WP_004230243.1

2. S-Adenosyl-L-methionine: Cycloartenol Methyltransferase
   S-Adenosyl-L-methionine + Cycloartenol ⇌ 24-Methylenecycloartanol + S-Adenosyl-L-homocysteine + H+  (cytoplasm)
   Genes: WP_004230245.1 or BFZC1_RS13725 or WP_004230243.1

3. S-adenosyl-L-methionine:16-methoxy-2,3-dihydro-3-hydroxytabersonine N-methyltransferase
   16-Methoxy-2,3-dihydro-3-hydroxytabersonine + S-Adenosyl-L-methionine ⇌ S-Adenosyl-L-homocysteine + Deacetoxyvindoline + H+  (cytoplasm)
   Genes: BFZC1_RS20330 or WP_004232707.1

4. Deoxylimonate A-ring-lactonohydrolase
   Deoxylimonate + H2O ⇌ Deoxylimononic acid D-ring-lactone + H+  (cytoplasm)
   Genes: BFZC1_RS04735 or BFZC1_RS04435 or WP_004225984.1 or WP_004230218.1

5. hydroxycinnamoyl-CoA:anthocyanidin 3,5-diglucoside 5-O-glucoside-6-O-hydroxycinnamoyltransferase
   Caffeoyl-CoA + Pelargonidin 3,5-di-beta-D-glucoside ⇌ CoA + H+ + Pelargonidin 3-glucoside 5-caffeoylglucoside  (cytoplasm)
   Genes: BFZC1_RS11315

6. hydroxycinnamoyl-CoA:anthocyanidin 3,5-diglucoside 5-O-glucoside-6-O-hydroxycinnamoyltransferase
   Caffeoyl-CoA + Delphinidin 3,5-diglucoside ⇌ CoA + Delphinidin 3-glucoside 5-caffoyl-glucoside + H+  (cytoplasm)
   Genes: BFZC1_RS11315

7. hydroxycinnamoyl-CoA:anthocyanidin 3,5-diglucoside 5-O-glucoside-6-O-hydroxycinnamoyltransferase
   4-coumaroyl-CoA(4-) + Pelargonidin 3,5-di-beta-D-glucoside ⇌ Pelargonidin 3-O-beta-D-glucoside 5-O-(6-coumaroyl-beta-D-glucoside) + CoA  (cytoplasm)
   Genes: BFZC1_RS11315

8. hydroxycinnamoyl-CoA:anthocyanidin 3,5-diglucoside 5-O-glucoside-6-O-hydroxycinnamoyltransferase
   4-coumaroyl-CoA(4-) + Delphinidin 3,5-diglucoside ⇌ Delphinidin 3-O-beta-D-glucoside 5-O-(6-coumaroyl-beta-D-glucoside) + CoA  (cytoplasm)
   Genes: BFZC1_RS11315

9. hydroxycinnamoyl-CoA:anthocyanidin 3,5-diglucoside 5-O-glucoside-6-O-hydroxycinnamoyltransferase
   Caffeoyl-CoA + Cyanin ⇌ Cyanidin 3-glucoside 5-caffeoylglucoside + CoA + H+  (cytoplasm)
   Genes: BFZC1_RS11315

10. hydroxycinnamoyl-CoA:anthocyanidin 3,5-diglucoside 5-O-glucoside-6-O-hydroxycinnamoyltransferase
   4-coumaroyl-CoA(4-) + Cyanin ⇌ Cyanidin 3-O-beta-D-glucoside 5-O-(6-coumaroyl-beta-D-glucoside) + CoA  (cytoplasm)
   Genes: BFZC1_RS11315

11. Kievitone-hydrate hydro-lyase
   Kievitone hydrate ⇌ H2O + Kievitone  (cytoplasm)
   Genes: BFZC1_RS08420

12. (R)-mandelate:NAD+ 2-oxidoreductase
   NAD+ + (R)-Mandelate ⇌ Benzoylformate + H+ + NADH  (cytoplasm)
   Genes: BFZC1_RS01695 or WP_004224956.1

13. (R)-(+)-Citronellal:NAD+ Oxidoreductase
   H2O + NAD+ + (R)-(+)-Citronellal ⇌ Citronellate + 2 H+ + NADH  (cytoplasm)
   Genes: WP_004224956.1 or BFZC1_RS01695

14. (S)-(-)-Citronellal:NAD+ Oxidoreductase
   H2O + NAD+ + (S)-3,7-Dimethyloct-6-enal ⇌ Citronellate + 2 H+ + NADH  (cytoplasm)
   Genes: BFZC1_RS01695 or WP_004224956.1

15. thiomorpholine-3-carboxylate:NADP+ 5,6-oxidoreductase
   NADP+ + Thiomorpholine 3-carboxylate ⇌ 3,4-Dehydrothiomorpholine-3-carboxylate + H+ + NADPH  (cytoplasm)
   Genes: BFZC1_RS00725 or WP_004225549.1 or BFZC1_RS03325 or WP_004231347.1 or BFZC1_RS16735 or WP_004224403.1

16. thiomorpholine-3-carboxylate:NAD+ 5,6-oxidoreductase
   NAD+ + Thiomorpholine 3-carboxylate ⇌ 3,4-Dehydrothiomorpholine-3-carboxylate + H+ + NADH  (cytoplasm)
   Genes: WP_004225549.1 or BFZC1_RS00725 or BFZC1_RS03325 or BFZC1_RS16735 or WP_004231347.1 or WP_004224403.1

17. violaxanthin-neoxanthin isomerase (epoxide-opening)
   Violaxanthin ⇌ Neoxanthin  (cytoplasm)
   Genes: WP_004230262.1 or WP_004232784.1 or WP_004228778.1 or WP_004231705.1

18. violaxanthin-neoxanthin isomerase (epoxide-opening)
   9-cis-Neoxanthin ⇌ 9-cis-Violaxanthin  (cytoplasm)
   Genes: WP_004228778.1 or WP_004230262.1 or WP_004232784.1 or WP_004231705.1

Genes: WP_004230245.1, BFZC1_RS13725, WP_004230243.1, BFZC1_RS04735, BFZC1_RS04435, WP_004225984.1, WP_004230218.1, BFZC1_RS11315, BFZC1_RS08420, BFZC1_RS20330, WP_004232707.1, BFZC1_RS01695, WP_004224956.1, BFZC1_RS00725, WP_004225549.1, BFZC1_RS03325, WP_004231347.1, BFZC1_RS16735, WP_004224403.1, WP_004230262.1, WP_004232784.1, WP_004228778.1, WP_004231705.1

Subsystem: Flavonoid, isoflavonoid, and polyphenol metabolism